# E3_FBOX_FAMILY

Organism: Glycine max
Source: PlantGSEA

E3 - Fbox family

Genes (418):
Glyma14g09460, Glyma02g45860, Glyma16g32750, Glyma19g33720, Glyma11g18680, Glyma02g06390, Glyma10g36430, Glyma08g27930, Glyma18g35360, Glyma07g03590, Glyma05g20970, Glyma10g27170, Glyma08g46320, Glyma13g34470, Glyma20g08730, Glyma04g34020, Glyma19g34080, Glyma18g51000, Glyma11g21600, Glyma09g37720, Glyma05g28760, Glyma03g37230, Glyma15g38820, Glyma06g12130, Glyma08g47090,
Glyma19g24160, Glyma10g03350, Glyma18g36250, Glyma17g02570, Glyma17g31940, Glyma09g26240, Glyma07g30950, Glyma09g25930, Glyma02g14050, Glyma02g46420, Glyma10g03730, Glyma15g10000, Glyma20g37800, Glyma19g31000, Glyma04g01800, Glyma19g06700, Glyma18g36430, Glyma07g37650, Glyma13g28210, Glyma06g10300, Glyma06g04640, Glyma10g34340, Glyma11g19010, Glyma05g32750, Glyma04g04440,
Glyma03g41460, Glyma13g02210, Glyma15g38920, Glyma0092S00200, Glyma02g25270, Glyma08g46580, Glyma20g30660, Glyma08g27950, Glyma06g42260, Glyma17g28240, Glyma09g26180, Glyma06g23950, Glyma15g12190, Glyma05g26460, Glyma02g11740, Glyma05g35070, Glyma15g02580, Glyma11g09610, Glyma09g26150, Glyma07g02350, Glyma17g14060, Glyma01g10160, Glyma04g06160, Glyma03g31230, Glyma06g19220,
Glyma02g09030, Glyma02g07170, Glyma08g23130, Glyma05g24760, Glyma07g38150, Glyma10g38360, Glyma03g35440, Glyma13g17470, Glyma18g33850, Glyma15g09920, Glyma02g04720, Glyma19g38070, Glyma11g21550, Glyma07g38120, Glyma13g33610, Glyma04g04540, Glyma10g29130, Glyma08g11910, Glyma12g13060, Glyma18g33890, Glyma14g08020, Glyma15g22310, Glyma02g16700, Glyma04g10850, Glyma03g31560,
Glyma03g01900, Glyma10g27200, Glyma07g36360, Glyma11g07410, Glyma04g28970, Glyma09g06220, Glyma06g12640, Glyma18g38120, Glyma13g29040, Glyma14g11260, Glyma02g14070, Glyma0146S00210, Glyma09g26190, Glyma06g04870, Glyma13g09290, Glyma20g17640, Glyma10g36940, Glyma04g12490, Glyma08g10890, Glyma04g41100, Glyma08g27770, Glyma15g17480, Glyma15g10490, Glyma18g50990, Glyma09g25790,
Glyma19g06630, Glyma19g06670, Glyma15g01610, Glyma06g05840, Glyma12g29630, Glyma03g28210, Glyma06g10660, Glyma14g01260, Glyma02g16060, Glyma19g06660, Glyma05g29980, Glyma09g25920, Glyma19g24190, Glyma17g27280, Glyma09g25890, Glyma03g35660, Glyma19g39010, Glyma17g35690, Glyma03g30900, Glyma03g41530, Glyma01g37940, Glyma09g19520, Glyma01g35750, Glyma18g33610, Glyma20g00300,
Glyma18g00870, Glyma05g28050, Glyma17g18380, Glyma16g29630, Glyma17g08670, Glyma19g06650, Glyma10g40160, Glyma02g14220, Glyma01g03220, Glyma19g33980, Glyma01g20970, Glyma08g20500, Glyma19g44130, Glyma16g06890, Glyma13g28060, Glyma10g03100, Glyma09g40070, Glyma05g06260, Glyma07g07890, Glyma04g02200, Glyma06g07200, Glyma09g02260, Glyma07g03860, Glyma08g27850, Glyma18g33870,
Glyma16g32780, Glyma13g33790, Glyma13g23510, Glyma20g29670, Glyma17g35610, Glyma02g06180, Glyma13g29200, Glyma13g43730, Glyma08g29170, Glyma14g04860, Glyma13g33810, Glyma20g36230, Glyma08g28080, Glyma08g00410, Glyma14g04080, Glyma08g46760, Glyma02g14150, Glyma13g32000, Glyma06g10680, Glyma04g20330, Glyma17g12270, Glyma19g29760, Glyma03g39330, Glyma09g26950, Glyma02g45850,
Glyma07g07780, Glyma10g07450, Glyma05g03500, Glyma03g28220, Glyma13g22210, Glyma18g36240, Glyma01g21240, Glyma08g20860, Glyma19g06690, Glyma08g09380, Glyma08g41020, Glyma13g33770, Glyma20g23120, Glyma08g04790, Glyma05g34530, Glyma18g33900, Glyma16g32800, Glyma10g18630, Glyma06g21280, Glyma13g21340, Glyma04g07110, Glyma10g31260, Glyma20g23880, Glyma18g01140, Glyma07g17970,
Glyma19g00370, Glyma02g34780, Glyma17g06950, Glyma18g52370, Glyma18g51130, Glyma08g03460, Glyma15g38970, Glyma12g05510, Glyma03g31140, Glyma05g19300, Glyma07g07790, Glyma17g02300, Glyma08g21020, Glyma02g17160, Glyma09g26200, Glyma09g26940, Glyma08g46490, Glyma15g10840, Glyma18g35320, Glyma16g31980, Glyma06g16220, Glyma04g04790, Glyma08g46770, Glyma17g33640, Glyma04g12090,
Glyma20g18420, Glyma15g13180, Glyma15g05490, Glyma10g26670, Glyma13g28620, Glyma08g06340, Glyma14g28400, Glyma14g12370, Glyma18g35370, Glyma09g01330, Glyma10g29500, Glyma09g03750, Glyma08g19520, Glyma17g37010, Glyma02g09190, Glyma10g27420, Glyma16g32230, Glyma13g40180, Glyma04g21330, Glyma17g34350, Glyma07g08420, Glyma03g36360, Glyma05g28820, Glyma05g06280, Glyma12g35920,
Glyma16g06880, Glyma18g34020, Glyma11g37190, Glyma13g33760, Glyma14g09890, Glyma02g04340, Glyma18g36390, Glyma16g19540, Glyma06g11210, Glyma11g13500, Glyma10g37390, Glyma08g10360, Glyma17g02100, Glyma06g42280, Glyma10g27650, Glyma18g33700, Glyma07g30660, Glyma07g01100, Glyma08g23670, Glyma19g30990, Glyma08g27810, Glyma20g35810, Glyma18g51020, Glyma01g44300, Glyma02g16510,
Glyma10g27110, Glyma10g11470, Glyma09g25880, Glyma15g09890, Glyma15g10860, Glyma08g27820, Glyma11g36960, Glyma04g39720, Glyma17g13810, Glyma09g24160, Glyma02g36660, Glyma03g25350, Glyma07g39560, Glyma10g34410, Glyma15g38770, Glyma15g06070, Glyma06g08050, Glyma02g47500, Glyma16g32240, Glyma05g08850, Glyma10g36470, Glyma17g35280, Glyma19g06590, Glyma07g07800, Glyma02g44660,
Glyma06g21240, Glyma19g41900, Glyma18g34050, Glyma02g33930, Glyma10g43670, Glyma03g34720, Glyma11g20680, Glyma02g44130, Glyma18g36200, Glyma07g37710, Glyma15g34580, Glyma08g22170, Glyma05g06310, Glyma08g21000, Glyma11g05780, Glyma09g26270, Glyma08g29710, Glyma18g33950, Glyma02g16480, Glyma08g40890, Glyma17g36600, Glyma04g42640, Glyma18g33960, Glyma12g11180, Glyma06g42300,
Glyma19g06600, Glyma08g02790, Glyma07g00640, Glyma03g28230, Glyma03g26910, Glyma17g02590, Glyma20g30350, Glyma11g05600, Glyma06g42220, Glyma14g26660, Glyma13g00860, Glyma14g14410, Glyma14g02900, Glyma12g07320, Glyma17g36990, Glyma20g29490, Glyma15g36260, Glyma10g31240, Glyma06g13220, Glyma16g32770, Glyma07g17890, Glyma11g20670, Glyma08g05130, Glyma20g27270, Glyma20g28060,
Glyma08g07920, Glyma08g24680, Glyma06g45650, Glyma01g39660, Glyma06g01890, Glyma16g28200, Glyma20g36240, Glyma13g35940, Glyma06g13750, Glyma11g16190, Glyma19g34400, Glyma05g36770, Glyma14g33960, Glyma07g02510, Glyma03g39340, Glyma10g08550, Glyma04g37380, Glyma05g34920, Glyma14g09560, Glyma10g31830, Glyma18g46130, Glyma01g39470, Glyma08g20850, Glyma08g46590, Glyma02g17170,
Glyma07g38440, Glyma06g17710, Glyma08g14340, Glyma20g08260, Glyma06g20460, Glyma14g08000, Glyma17g01190, Glyma08g46730, Glyma04g05850, Glyma05g06300, Glyma10g38140, Glyma03g31740, Glyma09g25840, Glyma13g29140, Glyma08g10610, Glyma15g14690, Glyma13g29600, Glyma08g11030
